# C.cajan_13478 targets

Organism: Cajanus cajan
Source: PlantRegMap
Method: promoter scan with the factor's binding motif, no further support

Genes with the motif in their promoter (367):
C.cajan_41489, C.cajan_05596, C.cajan_45409, C.cajan_27191, C.cajan_36526, C.cajan_05720, C.cajan_44188, C.cajan_35316, C.cajan_14378, C.cajan_34853, C.cajan_34755, C.cajan_35250, C.cajan_35719, C.cajan_17841, C.cajan_37088, C.cajan_36334, C.cajan_43639, C.cajan_10971, C.cajan_36595, C.cajan_26631, C.cajan_16053, C.cajan_03670, C.cajan_06122, C.cajan_14567, C.cajan_11950,
C.cajan_38979, C.cajan_22367, C.cajan_07956, C.cajan_33074, C.cajan_31089, C.cajan_07745, C.cajan_31422, C.cajan_23840, C.cajan_40221, C.cajan_06882, C.cajan_11564, C.cajan_41120, C.cajan_15746, C.cajan_38764, C.cajan_10972, C.cajan_02068, C.cajan_09152, C.cajan_17342, C.cajan_28380, C.cajan_33724, C.cajan_04442, C.cajan_00517, C.cajan_46327, C.cajan_31099, C.cajan_06789,
C.cajan_07336, C.cajan_17068, C.cajan_05903, C.cajan_06164, C.cajan_21117, C.cajan_47857, C.cajan_10817, C.cajan_24972, C.cajan_46581, C.cajan_33449, C.cajan_41765, C.cajan_36090, C.cajan_30262, C.cajan_14787, C.cajan_05551, C.cajan_28792, C.cajan_26660, C.cajan_21167, C.cajan_13316, C.cajan_02260, C.cajan_01051, C.cajan_19525, C.cajan_08174, C.cajan_27066, C.cajan_07400,
C.cajan_04304, C.cajan_29091, C.cajan_12498, C.cajan_30078, C.cajan_27281, C.cajan_32491, C.cajan_44697, C.cajan_45002, C.cajan_34479, C.cajan_37095, C.cajan_15649, C.cajan_29619, C.cajan_37540, C.cajan_19453, C.cajan_18799, C.cajan_08642, C.cajan_21236, C.cajan_23870, C.cajan_21400, C.cajan_20962, C.cajan_37699, C.cajan_30079, C.cajan_37116, C.cajan_17252, C.cajan_16165,
C.cajan_18875, C.cajan_29189, C.cajan_29314, C.cajan_44695, C.cajan_13083, C.cajan_22096, C.cajan_40818, C.cajan_11826, C.cajan_45483, C.cajan_07354, C.cajan_03723, C.cajan_46249, C.cajan_04227, C.cajan_20784, C.cajan_02141, C.cajan_04412, C.cajan_19824, C.cajan_40021, C.cajan_37936, C.cajan_42192, C.cajan_24880, C.cajan_44174, C.cajan_16284, C.cajan_21382, C.cajan_38105,
C.cajan_35599, C.cajan_40468, C.cajan_08335, C.cajan_36221, C.cajan_16157, C.cajan_03064, C.cajan_24900, C.cajan_12337, C.cajan_35400, C.cajan_11264, C.cajan_24864, C.cajan_14881, C.cajan_20130, C.cajan_45410, C.cajan_26853, C.cajan_38653, C.cajan_16660, C.cajan_05645, C.cajan_41952, C.cajan_03619, C.cajan_16404, C.cajan_19131, C.cajan_35865, C.cajan_22269, C.cajan_34968,
C.cajan_15403, C.cajan_00095, C.cajan_39177, C.cajan_03646, C.cajan_35378, C.cajan_44491, C.cajan_02432, C.cajan_21708, C.cajan_38033, C.cajan_41953, C.cajan_01681, C.cajan_29556, C.cajan_33441, C.cajan_12113, C.cajan_25577, C.cajan_23045, C.cajan_16852, C.cajan_08773, C.cajan_28000, C.cajan_22590, C.cajan_02556, C.cajan_17125, C.cajan_32893, C.cajan_05624, C.cajan_46968,
C.cajan_31678, C.cajan_25669, C.cajan_36833, C.cajan_29554, C.cajan_21687, C.cajan_00249, C.cajan_00162, C.cajan_18133, C.cajan_43263, C.cajan_34845, C.cajan_14561, C.cajan_01940, C.cajan_03194, C.cajan_30265, C.cajan_05581, C.cajan_03732, C.cajan_26300, C.cajan_30944, C.cajan_16159, C.cajan_45433, C.cajan_14863, C.cajan_45999, C.cajan_41549, C.cajan_47278, C.cajan_08898,
C.cajan_23215, C.cajan_15269, C.cajan_32771, C.cajan_29357, C.cajan_09343, C.cajan_41708, C.cajan_02867, C.cajan_28006, C.cajan_27755, C.cajan_39626, C.cajan_43960, C.cajan_21404, C.cajan_39378, C.cajan_00222, C.cajan_28446, C.cajan_02138, C.cajan_44250, C.cajan_04056, C.cajan_06404, C.cajan_21894, C.cajan_37952, C.cajan_38611, C.cajan_22514, C.cajan_36138, C.cajan_41322,
C.cajan_44920, C.cajan_15624, C.cajan_42187, C.cajan_45758, C.cajan_43206, C.cajan_46616, C.cajan_41903, C.cajan_27883, C.cajan_36352, C.cajan_35557, C.cajan_41365, C.cajan_31561, C.cajan_40287, C.cajan_37203, C.cajan_32629, C.cajan_09033, C.cajan_45316, C.cajan_43676, C.cajan_19526, C.cajan_19220, C.cajan_38120, C.cajan_14559, C.cajan_19169, C.cajan_43801, C.cajan_15889,
C.cajan_06452, C.cajan_41550, C.cajan_37099, C.cajan_27427, C.cajan_41126, C.cajan_41077, C.cajan_16740, C.cajan_12877, C.cajan_27681, C.cajan_34670, C.cajan_23719, C.cajan_40390, C.cajan_35874, C.cajan_47424, C.cajan_05153, C.cajan_41118, C.cajan_01758, C.cajan_17341, C.cajan_21726, C.cajan_14401, C.cajan_28004, C.cajan_34869, C.cajan_26635, C.cajan_18112, C.cajan_39928,
C.cajan_31726, C.cajan_16214, C.cajan_05470, C.cajan_21258, C.cajan_39220, C.cajan_14743, C.cajan_03358, C.cajan_45420, C.cajan_32145, C.cajan_32492, C.cajan_11106, C.cajan_45692, C.cajan_31417, C.cajan_00582, C.cajan_13634, C.cajan_27276, C.cajan_14617, C.cajan_48657, C.cajan_35468, C.cajan_28216, C.cajan_38843, C.cajan_14132, C.cajan_44565, C.cajan_45810, C.cajan_43997,
C.cajan_29804, C.cajan_01060, C.cajan_17008, C.cajan_33047, C.cajan_45476, C.cajan_20366, C.cajan_10782, C.cajan_41175, C.cajan_37363, C.cajan_08588, C.cajan_28011, C.cajan_41775, C.cajan_28362, C.cajan_10679, C.cajan_37202, C.cajan_38945, C.cajan_25471, C.cajan_05242, C.cajan_12740, C.cajan_23953, C.cajan_16377, C.cajan_26567, C.cajan_22150, C.cajan_14317, C.cajan_10562,
C.cajan_18823, C.cajan_36585, C.cajan_02139, C.cajan_14481, C.cajan_08586, C.cajan_46615, C.cajan_06108, C.cajan_41779, C.cajan_29661, C.cajan_35343, C.cajan_19527, C.cajan_10040, C.cajan_20395, C.cajan_13238, C.cajan_46387, C.cajan_23123, C.cajan_05446, C.cajan_21453, C.cajan_17018, C.cajan_29428, C.cajan_31283, C.cajan_37751, C.cajan_06697, C.cajan_45168, C.cajan_15334,
C.cajan_11104, C.cajan_37887, C.cajan_30121, C.cajan_28860, C.cajan_46904, C.cajan_19067, C.cajan_25239, C.cajan_12206, C.cajan_23860, C.cajan_36781, C.cajan_32913, C.cajan_36517, C.cajan_25574, C.cajan_20541, C.cajan_20314, C.cajan_47884, C.cajan_07712
